Organism: Ostreococcus lucimarinus
Source: MapMan bin assignment (Mercator4 X4, Ensembl Plants 39)

Genes assigned to this bin (1):
- OSTLU_29067 (predicted protein)

MapMan bin: Vesicle trafficking > endomembrane trafficking > ESCRT (Endosomal Sorting Complex Required for Transport) complexes > ESCRT-I complex > VPS28 component
Identifier: 22.6.4.1.2
Parent bin: Vesicle trafficking > endomembrane trafficking > ESCRT (Endosomal Sorting Complex Required for Transport) complexes > ESCRT-I complex
